L-proline degradation into L-glutamate in Candidatus Protofrankia datiscae

Class: Amino-acid degradation. Proteins placed by automatic annotation (unreviewed entries).

Sub-pathway: L-glutamate from L-proline
Step 2 of 2: L-glutamate gamma-semialdehyde dehydrogenase (EC 1.2.1.88). Genes: FsymDg_1118 (F8AYV4)
  L-glutamate 5-semialdehyde + NAD(+) + H2O = L-glutamate + NADH + 2 H(+) [RHEA:30235]
